MapMan bin: Multi-process regulation > UPR (Unfolded Protein Response) signalling > S1P/S2P-bZIP17/28 pathway > regulatory co-chaperone (BAG7)
Species: Oropetium thomaeum
Database: MapMan bin assignment (PLAZA 5.0)
Identifier: 27.11.2.4
Parent bin: Multi-process regulation > UPR (Unfolded Protein Response) signalling > S1P/S2P-bZIP17/28 pathway

Genes assigned to this bin (1):
- Ot_Chr10_g16863
